Dual specificity mitogen-activated protein kinase kinase 3 (Dual specificity mitogen-activated protein kinase kinase 6, MAP2K6, UniProt Q5E9X2)

Organism: Bos taurus
EC: 2.7.12.2

Function
Dual specificity protein kinase which acts as an essential component of the MAP kinase signal transduction pathway. With MAP3K3/MKK3, catalyzes the concomitant phosphorylation of a threonine and a tyrosine residue in the MAP kinases p38 MAPK11, MAPK12, MAPK13 and MAPK14 and plays an important role in the regulation of cellular responses to cytokines and all kinds of stresses. Especially, MAP2K3/MKK3 and MAP2K6/MKK6 are both essential for the activation of MAPK11 and MAPK13 induced by environmental stress, whereas MAP2K6/MKK6 is the major MAPK11 activator in response to TNF. MAP2K6/MKK6 also phosphorylates and activates PAK6. The p38 MAP kinase signal transduction pathway leads to direct activation of transcription factors. Nuclear targets of p38 MAP kinase include the transcription factors ATF2 and ELK1. Within the p38 MAPK signal transduction pathway, MAP3K6/MKK6 mediates phosphorylation of STAT4 through MAPK14 activation, and is therefore required for STAT4 activation and STAT4-regulated gene expression in response to IL-12 stimulation. The pathway is also crucial for IL-6-induced SOCS3 expression and down-regulation of IL-6-mediated gene induction; and for IFNG-dependent gene transcription. Has a role in osteoclast differentiation through NF-kappa-B transactivation by TNFSF11, and in endochondral ossification and since SOX9 is another likely downstream target of the p38 MAPK pathway. MAP2K6/MKK6 mediates apoptotic cell death in thymocytes. Acts also as a regulator for melanocytes dendricity, through the modulation of Rho family GTPases (By similarity).

Reactions it takes part in
Ras-related C3 botulinum toxin substrate 1 => Dual specificity mitogen-activated protein kinase kinase 4 + Dual specificity mitogen-activated protein kinase kinase 7 + Dual specificity mitogen-activated protein kinase kinase 3 + Dual specificity mitogen-activated protein kinase kinase 6
Dual specificity mitogen-activated protein kinase kinase 3 + Dual specificity mitogen-activated protein kinase kinase 6 => Mitogen-activated protein kinase 14

Regulation
Mitogen-activated protein kinase kinase kinase 2 activates (+) [Dual specificity mitogen-activated protein kinase kinase 3:Phosphate]
[Dual specificity mitogen-activated protein kinase kinase 3:Phosphate] activates (+) [Mitogen-activated protein kinase 14:Phosphate]